EMBL GEMs Chryseobacterium polytrichastri DSM 26899: Pyruvate metabolism
Organism: Chryseobacterium polytrichastri DSM 26899
6 reactions and 4 genes.
The model file names no subsystems; reactions are grouped by the subsystem or pathway that their identifiers have in BiGG, VMH, KEGG or MetaCyc, so a group may be only a fragment of its pathway.

1. Acetyl-CoA synthetase (ACS), EC 6.2.1.1
   Acetate + ATP + Coenzyme A => Acetyl-CoA + AMP + Diphosphate  (cytosol)
   Genes: WP_073290487.1

2. Aldose reductase (acetol) (ALR3)
   Acetol + H+ + Nicotinamide adenine dinucleotide phosphate - reduced => (S)-Propane-1,2-diol + Nicotinamide adenine dinucleotide phosphate  (cytosol)

3. (S)-Malate:(acceptor) oxidoreductase (DMALRED), EC 1.1.5.4
   Flavin adenine dinucleotide oxidized + L-Malate => Flavin adenine dinucleotide reduced + Oxaloacetate  (cytosol)
   Genes: WP_073292362.1

4. D-Lactaldehyde NAD+ oxidoreductase (glutathione-formylating) (LALDO)
   Reduced glutathione + D-Lactaldehyde + Nicotinamide adenine dinucleotide <=> H+ + (R)-S-Lactoylglutathione + Nicotinamide adenine dinucleotide - reduced  (cytosol)
   Genes: WP_073297905.1

5. Alcohol dehydrogenase  reverse rxn  acetaldehyde   ethanol (ALCD2ir), EC 1.1.1.71
   Acetaldehyde + H+ + Nicotinamide adenine dinucleotide - reduced => Ethanol + Nicotinamide adenine dinucleotide  (cytosol)
   Genes: WP_073294802.1

6. Alcohol dehydrogenase (ethanol) (ALCD2x), EC 1.1.1.71
   Ethanol + Nicotinamide adenine dinucleotide <=> Acetaldehyde + H+ + Nicotinamide adenine dinucleotide - reduced  (cytosol)
   Genes: WP_073294802.1 or WP_073297905.1

Genes: WP_073290487.1, WP_073294802.1, WP_073297905.1, WP_073292362.1